Organism: Paenibacillus sacheonensis. Proteins placed by automatic annotation (unreviewed entries).

Member: galactokinase (EC 2.7.1.6). Genes: galK (GT003_12770, A0A7X4YQS2)
  alpha-D-galactose + ATP = alpha-D-galactose 1-phosphate + ADP + H(+) [RHEA:13553]
Member: UDP-glucose--hexose-1-phosphate uridylyltransferase (EC 2.7.7.12). Genes: galT (GT003_12760, A0A7X4YNZ1)
  alpha-D-galactose 1-phosphate + UDP-alpha-D-glucose = alpha-D-glucose 1-phosphate + UDP-alpha-D-galactose [RHEA:13989]
Member: UDP-glucose 4-epimerase (EC 5.1.3.2). Genes: galE (GT003_12765, A0A7X4YP31)
  UDP-alpha-D-glucose = UDP-alpha-D-galactose [RHEA:22168]

Pathway: galactose metabolism (carbohydrate metabolism) in Paenibacillus sacheonensis.
